A KEGG organism pathway
Organism: Tunturiibacter gelidiferens (Prokaryotes > Bacteria > Acidobacteriota > Tunturiibacter)
The steps and any description are KEGG's general ones. This genome's genes are matched to them by orthology.
Only part of this genome's gene assignments is listed here.

[Reactions]
L-Aspartate => 4-Phospho-L-aspartate. ATP + L-Aspartate <=> ADP + 4-Phospho-L-aspartate (R00480, EC 2.7.2.4). Catalysed by aspartate kinase: lysC (RBB81_22615).
Sulfate => Adenylyl sulfate. ATP + Sulfate <=> Diphosphate + Adenylyl sulfate (R00529, EC 2.7.7.4). Catalysed by sulfate adenylyltransferase subunit 1: cysN (RBB81_02785); sulfate adenylyltransferase subunit 2: cysD (RBB81_02780).
Pyruvate + L-Aspartate 4-semialdehyde => (2S,4S)-4-Hydroxy-2,3,4,5-tetrahydrodipicolinate. L-Aspartate 4-semialdehyde + Pyruvate <=> (2S,4S)-4-Hydroxy-2,3,4,5-tetrahydrodipicolinate + H2O (R10147, EC 4.3.3.7). Catalysed by 4-hydroxy-tetrahydrodipicolinate synthase: dapA (RBB81_21225).
(2S,4S)-4-Hydroxy-2,3,4,5-tetrahydrodipicolinate => 2,3,4,5-Tetrahydrodipicolinate. 2,3,4,5-Tetrahydrodipicolinate + NAD+ + H2O <=> (2S,4S)-4-Hydroxy-2,3,4,5-tetrahydrodipicolinate + NADH + H+ (R04198, EC 1.17.1.8). Catalysed by 4-hydroxy-tetrahydrodipicolinate reductase: dapB (RBB81_22620).
(2S,4S)-4-Hydroxy-2,3,4,5-tetrahydrodipicolinate => 2,3,4,5-Tetrahydrodipicolinate. 2,3,4,5-Tetrahydrodipicolinate + NADP+ + H2O <=> (2S,4S)-4-Hydroxy-2,3,4,5-tetrahydrodipicolinate + NADPH + H+ (R04199, EC 1.17.1.8). Catalysed by 4-hydroxy-tetrahydrodipicolinate reductase: dapB.

[Other genes on the map]
RBB81_10170: Asd/ArgC dimerization domain-containing protein [K00133; EC 1.2.1.11]
asd (RBB81_22610): aspartate-semialdehyde dehydrogenase [K00133; EC 1.2.1.11]

This pathway is Monobactam biosynthesis - Tunturiibacter gelidiferens.
KEGG pathway tgi00261
Class: Metabolism > Biosynthesis of other secondary metabolites
